Ubiquinone biosynthesis in Corallococcus llansteffanensis

Class: Cofactor biosynthesis. Proteins placed by automatic annotation (unreviewed entries).

Member: demethylmenaquinone methyltransferase (EC 2.1.1.163). Genes: ubiE (D7V93_39135, A0A3A8N9F3)
  a 2-demethylmenaquinol + S-adenosyl-L-methionine = a menaquinol + S-adenosyl-L-homocysteine + H(+) [RHEA:42640]
